Organism: Pontibacterium sinense. Proteins placed by automatic annotation (unreviewed entries).

Sub-pathway: sulfite from sulfate
Step 1 of 3: sulfate adenylyltransferase (EC 2.7.7.4). Genes: cysN (IOQ59_05185, A0A8J7FAU2), cysN (IOQ59_14205, A0A8J7FBA7), cysD (IOQ59_05180, A0A8J7FBI1), cysD (IOQ59_14195, A0A8J7FIK0)
  sulfate + ATP + H(+) = adenosine 5'-phosphosulfate + diphosphate [RHEA:18133]
Step 2 of 3: adenylyl-sulfate kinase (EC 2.7.1.25). Genes: cysC (IOQ59_14210, A0A8J7K7K9)
  adenosine 5'-phosphosulfate + ATP = 3'-phosphoadenylyl sulfate + ADP + H(+) [RHEA:24152]

Pathway: hydrogen sulfide biosynthesis (sulfur metabolism) in Pontibacterium sinense.
